Organism: Maribacter luteus. Proteins placed by automatic annotation (unreviewed entries).

Sub-pathway: CDP-diacylglycerol from sn-glycerol 3-phosphate
Step 3 of 3: phosphatidate cytidylyltransferase (EC 2.7.7.41). Genes: GJ691_13755 (A0A6I2MSN2)
  a 1,2-diacyl-sn-glycero-3-phosphate + CTP + H(+) = a CDP-1,2-diacyl-sn-glycerol + diphosphate [RHEA:16229]

Pathway: CDP-diacylglycerol biosynthesis (phospholipid metabolism) in Maribacter luteus.
